A KEGG organism pathway
Organism: Natronosalvus halobius (Prokaryotes > Archaea > Methanobacteriota > Natronosalvus)
Genes are placed on KEGG's reference pathway by orthology. The organism may not use every step.

[Reaction sequence 1]
Step 1: Pyruvate => (S)-2-Acetolactate. (S)-2-Acetolactate + CO2 <=> 2 Pyruvate (R00226, EC 2.2.1.6). Catalysed by acetolactate synthase I/II/III large subunit: ilvB (NGM15_00065), NGM15_03150, NGM15_15930; acetolactate synthase I/III small subunit: ilvN (NGM15_00070).
Step 2: (S)-2-Acetolactate <=> 3-Hydroxy-3-methyl-2-oxobutanoic acid (R05071, EC 1.1.1.86). Catalysed by ketol-acid reductoisomerase: ilvC (NGM15_00075).
Step 3: 3-Hydroxy-3-methyl-2-oxobutanoic acid <=> (R)-2,3-Dihydroxy-3-methylbutanoate. (R)-2,3-Dihydroxy-3-methylbutanoate + NADP+ <=> 3-Hydroxy-3-methyl-2-oxobutanoic acid + NADPH + H+ (R04440, EC 1.1.1.86). Catalysed by ketol-acid reductoisomerase: ilvC.
* Alternative to steps 2-3: (S)-2-Acetolactate => (R)-2,3-Dihydroxy-3-methylbutanoate. (R)-2,3-Dihydroxy-3-methylbutanoate + NADP+ <=> (S)-2-Acetolactate + NADPH + H+ (R04439, EC 1.1.1.86). Catalysed by ketol-acid reductoisomerase: ilvC.
Step 4: (R)-2,3-Dihydroxy-3-methylbutanoate => 3-Methyl-2-oxobutanoic acid. (R)-2,3-Dihydroxy-3-methylbutanoate <=> 3-Methyl-2-oxobutanoic acid + H2O (R04441, EC 4.2.1.9). Catalysed by dihydroxy-acid dehydratase: ilvD (NGM15_01560).
Step 5: 3-Methyl-2-oxobutanoic acid => L-Valine. L-Valine + 2-Oxoglutarate <=> 3-Methyl-2-oxobutanoic acid + L-Glutamate (R01214, EC 2.6.1.42). Catalysed by branched-chain amino acid aminotransferase: NGM15_01765, NGM15_06805.
Step 6: New starting compound: 2-Oxobutanoate => (S)-2-Aceto-2-hydroxybutanoate. Pyruvate + 2-Oxobutanoate <=> (S)-2-Aceto-2-hydroxybutanoate + CO2 (R08648, EC 2.2.1.6). Catalysed by acetolactate synthase I/II/III large subunit: ilvB, NGM15_03150, NGM15_15930; acetolactate synthase I/III small subunit: ilvN.
Step 7: (S)-2-Aceto-2-hydroxybutanoate <=> (R)-3-Hydroxy-3-methyl-2-oxopentanoate (R05069, EC 1.1.1.86). Catalysed by ketol-acid reductoisomerase: ilvC.
Step 8: (R)-3-Hydroxy-3-methyl-2-oxopentanoate <=> (R)-2,3-Dihydroxy-3-methylpentanoate. (R)-2,3-Dihydroxy-3-methylpentanoate + NADP+ <=> (R)-3-Hydroxy-3-methyl-2-oxopentanoate + NADPH + H+ (R05068, EC 1.1.1.86). Catalysed by ketol-acid reductoisomerase: ilvC.
Step 9: (R)-2,3-Dihydroxy-3-methylpentanoate => (S)-3-Methyl-2-oxopentanoic acid. (R)-2,3-Dihydroxy-3-methylpentanoate <=> (S)-3-Methyl-2-oxopentanoic acid + H2O (R05070, EC 4.2.1.9). Catalysed by dihydroxy-acid dehydratase: ilvD.
Step 10: (S)-3-Methyl-2-oxopentanoic acid => L-Isoleucine. L-Isoleucine + 2-Oxoglutarate <=> (S)-3-Methyl-2-oxopentanoic acid + L-Glutamate (R02199, EC 2.6.1.42). Catalysed by branched-chain amino acid aminotransferase: NGM15_01765, NGM15_06805.

[Reaction sequence 2]
Step 1: Pyruvate => (R)-2-Methylmalate. Acetyl-CoA + Pyruvate + H2O <=> (R)-2-Methylmalate + CoA (R07399, EC 2.3.3.21). Catalysed by (R)-citramalate synthase: NGM15_04405.
Step 2: (R)-2-Methylmalate => 2-Methylmaleate. (R)-2-Methylmalate <=> 2-Methylmaleate + H2O (R03896, EC 4.2.1.35). Catalysed by 3-isopropylmalate/(R)-2-methylmalate dehydratase large subunit: leuC (NGM15_00085); 3-isopropylmalate/(R)-2-methylmalate dehydratase small subunit: leuD (NGM15_00090).
Step 3: 2-Methylmaleate => D-erythro-3-Methylmalate. 2-Methylmaleate + H2O <=> D-erythro-3-Methylmalate (R03898, EC 4.2.1.35). Catalysed by 3-isopropylmalate/(R)-2-methylmalate dehydratase large subunit: leuC; 3-isopropylmalate/(R)-2-methylmalate dehydratase small subunit: leuD.
Step 4: D-erythro-3-Methylmalate => 2-Oxobutanoate. 2-Oxobutanoate + CO2 + NADH + H+ <=> D-erythro-3-Methylmalate + NAD+ (R00994, EC 1.1.1.85). Catalysed by 3-isopropylmalate dehydrogenase: NGM15_00120.

[Reaction sequence 3]
Step 1: 3-Methyl-2-oxobutanoic acid + Acetyl-CoA => alpha-Isopropylmalate. alpha-Isopropylmalate + CoA <=> Acetyl-CoA + 3-Methyl-2-oxobutanoic acid + H2O (R01213, EC 2.3.3.13). Catalysed by 2-isopropylmalate synthase: NGM15_00055.
Step 2: alpha-Isopropylmalate <=> (2R,3S)-3-Isopropylmalate. alpha-Isopropylmalate <=> 2-Isopropylmaleate + H2O (R03968, EC 4.2.1.33). Catalysed by 3-isopropylmalate/(R)-2-methylmalate dehydratase large subunit: leuC; 3-isopropylmalate/(R)-2-methylmalate dehydratase small subunit: leuD. Then: (2R,3S)-3-Isopropylmalate <=> 2-Isopropylmaleate + H2O (R04001, EC 4.2.1.33). Catalysed by 3-isopropylmalate/(R)-2-methylmalate dehydratase large subunit: leuC; 3-isopropylmalate/(R)-2-methylmalate dehydratase small subunit: leuD.
Step 3: (2R,3S)-3-Isopropylmalate => 4-Methyl-2-oxopentanoate. (2R,3S)-3-Isopropylmalate + NAD+ <=> (2S)-2-Isopropyl-3-oxosuccinate + NADH + H+ (R04426, EC 1.1.1.85). Catalysed by 3-isopropylmalate dehydrogenase: NGM15_00120. Then: 4-Methyl-2-oxopentanoate + CO2 <=> (2S)-2-Isopropyl-3-oxosuccinate (R01652). Non-enzymatic.

[Further reactions]
* L-Threonine => 2-Oxobutanoate. L-Threonine <=> 2-Oxobutanoate + Ammonia (R00996, EC 4.3.1.19). Catalysed by threonine dehydratase: ilvA (NGM15_12615), ilvA (NGM15_13075), ilvA (NGM15_14525).
* 3-Methyl-2-oxobutanoic acid => L-Valine. L-Valine + H2O + NAD+ <=> 3-Methyl-2-oxobutanoic acid + Ammonia + NADH + H+ (R01434, EC 1.4.1.9). Catalysed by leucine dehydrogenase: NGM15_01275.
* (S)-3-Methyl-2-oxopentanoic acid => L-Isoleucine. L-Isoleucine + NAD+ + H2O <=> (S)-3-Methyl-2-oxopentanoic acid + Ammonia + NADH + H+ (R02196, EC 1.4.1.9). Catalysed by leucine dehydrogenase: NGM15_01275.
* L-Leucine <=> 4-Methyl-2-oxopentanoate. L-Leucine + H2O + NAD+ <=> 4-Methyl-2-oxopentanoate + Ammonia + NADH + H+ (R01088, EC 1.4.1.9). Catalysed by leucine dehydrogenase: NGM15_01275.
* L-Leucine <=> 4-Methyl-2-oxopentanoate. L-Leucine + 2-Oxoglutarate <=> 4-Methyl-2-oxopentanoate + L-Glutamate (R01090, EC 2.6.1.42). Catalysed by branched-chain amino acid aminotransferase: NGM15_01765, NGM15_06805.

This pathway is Valine, leucine and isoleucine biosynthesis - Natronosalvus halobius.
KEGG pathway halv00290
Class: Metabolism > Amino acid metabolism

[Modules complete in this genome]
* Valine/isoleucine biosynthesis, pyruvate => valine / 2-oxobutanoate => isoleucine (M00019)
* Isoleucine biosynthesis, pyruvate => 2-oxobutanoate (M00535)
* Isoleucine biosynthesis, threonine => 2-oxobutanoate => isoleucine (M00570)
* Leucine biosynthesis, 2-oxoisovalerate => 2-oxoisocaproate (M00432)
